Organism: Capsicum annuum
Source: MapMan bin assignment (PLAZA 5.0)

Genes assigned to this bin (1):
- CAN.G32.9

MapMan bin: Coenzyme metabolism > prenylquinone biosynthesis > accessory protein activities > accessory protein (COQ9)
Identifier: 7.8.5.3
Parent bin: Coenzyme metabolism > prenylquinone biosynthesis > accessory protein activities
